EMBL GEMs Bacillus horneckiae FJAT 2351: Pentose and glucuronate interconversions
Organism: Bacillus horneckiae FJAT 2351
3 reactions and 2 genes.
The model file names no subsystems; reactions are grouped by the subsystem or pathway that their identifiers have in BiGG, VMH, KEGG or MetaCyc, so a group may be only a fragment of its pathway.

1. Ribitol transport in via proton symporter (Rbtt2)
   H+ [extracellular space] + Ribitol [extracellular space] -> H+ [cytosol] + Ribitol [cytosol]

2. Ribitol dehydrogenase (RBTDG), EC 1.1.1.56
   NAD+ + Ribitol <-> H+ + NADH + D-Ribulose  (cytosol)
   Genes: WP_066392476.1

3. RBK Dr (RBK_Dr), EC 2.7.1.16, 2.7.1.47
   ATP + D-Ribulose -> ADP + H+ + D-Ribulose 5-phosphate  (cytosol)
   Genes: WP_066393890.1